One subsystem of Gut microbiome atlas model msp_0971, a genome-scale metabolic model of Bacteroides sartorii (metagenomic species pangenome msp_0971): 8 reactions.
The model file names no subsystems; reactions are grouped by the subsystem or pathway that their identifiers have in BiGG, VMH, KEGG or MetaCyc, so a group may be only a fragment of its pathway.

reaction | equation | compartment | EC | gene rule | PMID
sn-Glycerol-3-phosphate:NAD+ 2-oxidoreductase | NADH + H+ + Glycerone-phosphate => NAD + Glycerol-3-phosphate | cytosol | 1.1.1.8, 1.1.1.94, 1.1.1.261 | - | -
CDPdiacylglycerol:sn-glycerol-3-phosphate 3-phosphatidyltransferase | Glycerol-3-phosphate + CDP-diacylglycerol => CMP + Phosphatidylglycerophosphate | cytosol | 2.7.8.5 | - | -
sn-Glycero-3-phosphocholine glycerophosphohydrolase | H2O + Glycerophosphocholine => Glycerol-3-phosphate + Choline | cytosol | 3.1.4.2, 3.1.4.46 | - | -
sn-Glycero-3-phosphoethanolamine glycerophosphohydrolase | H2O + Glycerophosphoethanolamine => Glycerol-3-phosphate + Aminoethanol | cytosol | 3.1.4.2, 3.1.4.46 | - | -
Ethanolamine ammonia-lyase | Aminoethanol => NH3 + Acetaldehyde | cytosol | 4.3.1.7 | - | -
CTP:phosphatidate cytidyltransferase | CTP + 1,2-diacyl-sn-glycerol 3-phosphate <=> PPi + CDP-diacylglycerol | cytosol | 2.7.7.41 | - | -
Phsophatidyl-L-serine carboxy-lyase | H+ + ps_BS => CO2 + Phosphatidylethanolamine | cytosol | 4.1.1.65 | - | -
cardiolipin synthase | 2 Phosphatidylglycerol <=> Glycerol + Cardiolipin | cytosol | 2.7.8.- | - | -

Subsystem: Glycerophospholipid metabolism